# Caffeine metabolism - Amphimedon queenslandica (sponge)
KEGG pathway aqu00232
Organism: Amphimedon queenslandica (sponge) (Eukaryotes > Animals > other Metazoa > Poriferans)
The steps and any description are KEGG's general ones. This genome's genes are matched to them by orthology.
Class: Metabolism > Biosynthesis of other secondary metabolites

Reactions
- 1-Methylxanthine => 1-Methyluric acid. 1-Methylxanthine + H2O + Oxygen <=> 1-Methyluric acid + Hydrogen peroxide (R07942, EC 1.17.3.2). Catalysed by xanthine dehydrogenase/oxidase: 100631413, 100631668, 100631741, 100632280, 100636568, 100638049, 100639167, 100640399.
- 1,7-Dimethylxanthine => 1,7-Dimethyluric acid. 1,7-Dimethylxanthine + Oxygen + H2O <=> 1,7-Dimethyluric acid + Hydrogen peroxide (R07977, EC 1.17.3.2). Catalysed by xanthine dehydrogenase/oxidase: 100631413, 100631668, 100631741, 100632280, 100636568, 100638049, 100639167, 100640399.
- Theobromine => 3,7-Dimethyluric acid. Theobromine + H2O + Oxygen <=> 3,7-Dimethyluric acid + Hydrogen peroxide (R07978, EC 1.17.3.2). Catalysed by xanthine dehydrogenase/oxidase: 100631413, 100631668, 100631741, 100632280, 100636568, 100638049, 100639167, 100640399.
- 7-Methylxanthine => 7-Methyluric acid. 7-Methylxanthine + Oxygen + H2O <=> 7-Methyluric acid + Hydrogen peroxide (R07979, EC 1.17.3.2). Catalysed by xanthine dehydrogenase/oxidase: 100631413, 100631668, 100631741, 100632280, 100636568, 100638049, 100639167, 100640399.
